Selenocysteinyl-tRNA(Sec) biosynthesis in Azospirillum griseum

Class: Aminoacyl-tRNA biosynthesis. Proteins placed by automatic annotation (unreviewed entries).

Sub-pathway: L-seryl-tRNA(Sec) from L-serine and tRNA(Sec)
Step 1 of 1: serine--tRNA ligase (EC 6.1.1.11). Genes: serS (EJ903_09115, A0A3S0K5Z6)
  tRNA(Sec) + L-serine + ATP = L-seryl-tRNA(Sec) + AMP + diphosphate + H(+) [RHEA:42580]
  tRNA(Ser) + L-serine + ATP = L-seryl-tRNA(Ser) + AMP + diphosphate + H(+) [RHEA:12292]
